Organism: Beta vulgaris
Source: MapMan bin assignment (PLAZA 5.0)

Genes assigned to this bin (1):
- EL10Ac3g05779

MapMan bin: RNA processing > RNA 3'-end processing > mRNA polyadenylation > Cleavage and Polyadenylation Specificity Factor (CPSF) complex > component CPSF160/Yhh1
Identifier: 16.3.1.2.1
Parent bin: RNA processing > RNA 3'-end processing > mRNA polyadenylation > Cleavage and Polyadenylation Specificity Factor (CPSF) complex
